Pentose phosphate pathway in Panicum hallii var. hallii

Class: Carbohydrate degradation. Proteins placed by automatic annotation (unreviewed entries).

Sub-pathway: D-ribose 5-phosphate from D-ribulose 5-phosphate (non-oxidative stage)
Step 1 of 1: ribose-5-phosphate isomerase (EC 5.3.1.6). Genes: GQ55_9G062000 (A0A2T7C074), GQ55_7G085800 (A0A2T7CT47), GQ55_3G245500 (A0A2T7ECZ4), GQ55_2G041500 (A0A2T7EL89)
  aldehydo-D-ribose 5-phosphate = D-ribulose 5-phosphate [RHEA:14657]

Sub-pathway: D-glyceraldehyde 3-phosphate and beta-D-fructose 6-phosphate from D-ribose 5-phosphate and D-xylulose 5-phosphate (non-oxidative stage)
Step 2 of 3: transaldolase (EC 2.2.1.2). Genes: GQ55_5G033300 (A0A2T7DC85)
  D-sedoheptulose 7-phosphate + D-glyceraldehyde 3-phosphate = D-erythrose 4-phosphate + beta-D-fructose 6-phosphate [RHEA:17053]

Sub-pathway: D-ribulose 5-phosphate from D-glucose 6-phosphate (oxidative stage)
Step 1 of 3: glucose-6-phosphate dehydrogenase (NADP(+)) (EC 1.1.1.49); glucose-6-phosphate dehydrogenase [NAD(P)(+)] (EC 1.1.1.363). Genes: GQ55_9G444300 (A0A2T7CBH3), GQ55_9G497000 (A0A2T7CDE2), GQ55_7G051500 (A0A2T7CSI5), GQ55_7G188800 (A0A2T7CWK6), GQ55_1G287900 (A0A2T7F8M7)
  D-glucose 6-phosphate + NADP(+) = 6-phospho-D-glucono-1,5-lactone + NADPH + H(+) [RHEA:15841]
Step 2 of 3: 6-phosphogluconolactonase (EC 3.1.1.31). Genes: GQ55_9G442300 (A0A2T7CBF7), GQ55_6G280700 (A0A2T7DAD3), GQ55_2G330300 (A0A2T7EUZ7), GQ55_2G427400 (A0A2T7EYC9)
  6-phospho-D-glucono-1,5-lactone + H2O = 6-phospho-D-gluconate + H(+) [RHEA:12556]
Step 3 of 3: phosphogluconate dehydrogenase (NADP(+)-dependent, decarboxylating) (EC 1.1.1.44). Genes: GQ55_8G174200 (A0A2T7CNI2), GQ55_5G025600 (A0A2T7DC06), GQ55_4G362900 (A0A2T7E3T4)
  6-phospho-D-gluconate + NADP(+) = D-ribulose 5-phosphate + CO2 + NADPH [RHEA:10116]

Not placed at a step:
Other members. Genes: GQ55_6G037300 (A0A2T7D3I2)
